A KEGG organism pathway
Organism: Aeromonas simiae (Prokaryotes > Bacteria > other Gammaproteobacteria > Aeromonas)
Projected from a reference pathway through KEGG orthologs, so not all of it need apply to this organism.

## Reaction sequence 1
1) L-Tyrosine <=> 3-(4-Hydroxyphenyl)pyruvate. L-Tyrosine + 2-Oxoglutarate <=> 3-(4-Hydroxyphenyl)pyruvate + L-Glutamate (R00734, EC 2.6.1.1, 2.6.1.57, 2.6.1.9). Catalysed by aspartate aminotransferase: FE240_06220; histidinol-phosphate aminotransferase: hisC (FE240_10500); aromatic-amino-acid transaminase: FE240_16210.
2) 3-(4-Hydroxyphenyl)pyruvate => Homogentisate. 3-(4-Hydroxyphenyl)pyruvate + Oxygen <=> Homogentisate + CO2 (R02521, EC 1.13.11.27). Catalysed by 4-hydroxyphenylpyruvate dioxygenase: hppD (FE240_06240).
3) Homogentisate => 4-Maleylacetoacetate. Homogentisate + Oxygen <=> 4-Maleylacetoacetate (R02519, EC 1.13.11.5). Catalysed by homogentisate 1,2-dioxygenase: FE240_06245.
4) 4-Maleylacetoacetate <=> 4-Fumarylacetoacetate (R03181, EC 5.2.1.2). Catalysed by maleylacetoacetate isomerase: maiA (FE240_04930), maiA (FE240_06255).
5) 4-Fumarylacetoacetate => Acetoacetate + Fumarate. Acetoacetate + Fumarate <=> 4-Fumarylacetoacetate + H2O (R01364, EC 3.7.1.2). Catalysed by fumarylacetoacetate (FAA) hydrolase: FE240_06250.

## Further reactions
2,5-Dihydroxybenzoate => Maleylpyruvate. 2,5-Dihydroxybenzoate + Oxygen <=> Maleylpyruvate (R02656, EC 1.13.11.4). Catalysed by gentisate 1,2-dioxygenase: gtdA (FE240_04920).
3-Fumarylpyruvate => Pyruvate + Fumarate. 3-Fumarylpyruvate + H2O <=> Fumarate + Pyruvate (R01085, EC 3.7.1.20). Catalysed by fumarylpyruvate hydrolase: FE240_04925.
Succinate semialdehyde => Succinate. Succinate semialdehyde + NAD+ + H2O <=> Succinate + NADH + H+ (R00713, EC 1.2.1.16). Catalysed by succinate-semialdehyde dehydrogenase / glutarate-semialdehyde dehydrogenase: FE240_03985.
Succinate semialdehyde => Succinate. Succinate semialdehyde + NADP+ + H2O <=> Succinate + NADPH + H+ (R00714, EC 1.2.1.16, 1.2.1.79). Catalysed by succinate-semialdehyde dehydrogenase / glutarate-semialdehyde dehydrogenase: FE240_03985.
3,4-Dihydroxyphenylethyleneglycol <=> 3,4-Dihydroxymandelaldehyde. 3,4-Dihydroxyphenylethyleneglycol + NAD+ <=> 3,4-Dihydroxymandelaldehyde + NADH + H+ (R04880, EC 1.1.1.1). Catalysed by S-(hydroxymethyl)glutathione dehydrogenase / alcohol dehydrogenase: FE240_16635; acetaldehyde dehydrogenase / alcohol dehydrogenase: adhE (FE240_11395); alcohol dehydrogenase: yiaY (FE240_04975).

This pathway is Tyrosine metabolism - Aeromonas simiae.
KEGG pathway asim00350
Class: Metabolism > Amino acid metabolism

## Modules complete in this genome
Tyrosine degradation, tyrosine => homogentisate (M00044)
